apigeninidin 5-O-glucoside biosynthesis

Organism: Zea mays M162W
Source: MaizeGDB_E2P2_M162W E2P2 pathway table (computationally predicted pathway/genome database)

Identifier: PWY-7253
Pathway class: Anthocyanin Biosynthesis
Linked pathways: (2S)-naringenin -> luteolin biosynthesis
Expected taxonomic range: Viridiplantae
Expected taxonomic range: Viridiplantae
References: PMID 11402179, 15944692, 16832053, 12667486, 20458497

Summary (from the reference record of this pathway):
Anthocyanins can be divided in two groups, the common 3-hydroxyanthocyanins which bear a hydroxyl group at the 3-position of the C-ring and the rare 3-deoxyanthocyanidins which are lacking this hydroxyl group. 3-Deoxyanthocyanidins are found mostly in mosses and ferns and have been reported in higher plants especially in the New World angiosperm families Gesneriaceae and Bignoniaceae and some members of the Poaceae such as maize, sorghum and sugarcane. In the highly developed Gesneriaceae species the 3-deoxyanthocyanidins are mostly involved in providing orange-red to scarlet flower colors which have been discussed as attractants for bird pollinators. In addition, they are known to be induced as phytoalexins in response to pathogenic attacks in apple and sorghum [PMID 12667486]. The occurrence of the 3-deoxyanthocyanidins apigeninidin (this pathway) and luteolinidin has been reported from petals of Sinningia cardinalis and silk tissue of maize. Both 3-deoxyanthocyanidins are precursors to the corresponding 5-O-glucosides, i.e. apigeninidin 5-O-glucoside (this pathway) and luteolinidin 5-O-glucoside (see luteolinidin 5-O-glucoside biosynthesis) and the polymerized phlobaphenes in maize [PMID 11402179]. The first committed step of the pathway is the reduction of the respective flavanones forming flavan 4-ols. The structures of the flavan 4-ols have been questioned and a retrodihydrochalcone structure (2,4,4',6-tetrahydroxydihydrochalcone) proposed instead. However, further research is needed to address this question in more detail. Naringenin is the flavanone that starts the apigeninidin 5-O-glucoside biosynthesis. The flavanone 4-reductase catalyzing this reaction has been purified and characterized from Sinningia and maize. It could be demonstrated that the enzyme had a dual activity as it also accepted dihydroflavonols, hence acted as dihydroflavonol 4-reductase (DFR)/flavanone 4-reductase (FNR). The formation of 3-deoxyanthocyanins is influenced by the activity of the flavonoid 3-hydroxylase (F3H), an enzyme involved in the formation of 3-hydroxyanthocyanins, which also competes for the available flavanones. Is the F3H inhibited, e.g in prohexadione-calcium treated Malus [PMID 12667486] or naturally absent or suppressed in certain genotypes the flavanone 4-reductase directs the substrate flow towards the 3-deoxyanthocyanin biosynthesis as no flavan-3,4-diols are available for the dihydroflavonol 4-reductase to act on. The specific anthocyanidin synthase activity which converts the flavanones (here apiforol) to the 3-deoxyanthocyanidins, i.e. apigeninidin has been shown to be expressed in petals of Sinningia but has not yet been purified and characterized. The final step in the pathway is the formation of the 5-O-glucosides which is catalyzed by the 3-deoxyanthocyanin 5-Oglucosyltransferase. This enzyme has been identified and biochemically characterized in petals of Sinningia cardinalis and shown to be very specific for the 3-deoxyanthocyanidins luteolinidin and apigeninidin (this pathway) because it did not accept any other flavonoid substrates (flavonols, flavones, flavanones, 3-hydroxyanthocyanidins) [PMID 20458497]. It has been classified as an UGT88 enzyme, a phylogenetic clade which involves anthocyanidin 5,3-O-glycosyltransferase (see rose anthocyanin biosynthesis I (via cyanidin 5-O-β-D-glucoside)) [PMID 15944692] and chalcone 4'-O-glucosyltransferase (see aurone biosynthesis) [PMID 16832053].

Steps:
1. (2S)-naringenin + NADPH + H+ => apiforol + NADP+ (EC 1.1.1.234; RXN-14425)
   enzyme: flavanone 4-reductase, encoded by Zm00033ab209390, Zm00033ab209430, Zm00033ab256550, Zm00033ab262100, Zm00033ab293660, Zm00033ab456630, Zm00033ab456640, Zm00033ab456660
2. apiforol + 2-oxoglutarate + dioxygen => apigeninidin + succinate + CO2 + 2 H2O (EC 1.14.20.-; RXN-14426)
   no enzyme is linked to this step in the database
3. UDP-α-D-glucose + apigeninidin => apigeninidin 5-O-glucoside + UDP + H+ (EC 2.4.1.-; RXN-14427)
   no enzyme is linked to this step in the database

Genes (8): Zm00033ab209390, Zm00033ab209430, Zm00033ab256550, Zm00033ab262100, Zm00033ab293660, Zm00033ab456630, Zm00033ab456640, Zm00033ab456660
